Protein homeostasis > ubiquitin-proteasome system > ubiquitin-fold protein conjugation > SUMO conjugation (sumoylation) > SUMO activating E1 heterodimer > small component SAE1
Ceratophyllum demersum, MapMan bin assignment (PLAZA 5.0)

Identifier: 19.2.2.2.2.1
Parent bin: Protein homeostasis > ubiquitin-proteasome system > ubiquitin-fold protein conjugation > SUMO conjugation (sumoylation) > SUMO activating E1 heterodimer

Genes assigned to this bin (1):
- CDE06G0772
